Monobactam biosynthesis - Dyella japonica
KEGG pathway dja00261
Organism: Dyella japonica (Prokaryotes > Bacteria > other Gammaproteobacteria > Dyella)
Genes are placed on KEGG's reference pathway by orthology. The organism may not use every step.
Class: Metabolism > Biosynthesis of other secondary metabolites

Monobactams are beta-lactam antibiotics containing a monocyclic beta-lactam nucleus, which is structurally different from penicillin and cephalosporin core structures with another fused ring. This diagram shows biosynthesis of nocardicin A, a naturally occurring monobactam, via the pentapeptide formed by condensation of L-4-hydroxyphenylglycine (L-pHPG), L-arginine and L-serine. Other naturally occurring monobactams are also shown but the biosynthetic pathway is not yet fully characterized. Sulfazecin and other 3-aminomonobactamic acid derivatives are derived from serine or threonine, and tabtoxinine-beta-lactam is a phytotoxin. Aztreonam, a synthetic monobactam originally isolated as SQ 26,180 from Chromobacterium violaceum, is the first clinically used monobactam.

[Reactions]
  L-Aspartate => 4-Phospho-L-aspartate. ATP + L-Aspartate <=> ADP + 4-Phospho-L-aspartate (R00480, EC 2.7.2.4). Catalysed by bifunctional diaminopimelate decarboxylase / aspartate kinase: HY57_07385.
  Sulfate => Adenylyl sulfate. ATP + Sulfate <=> Diphosphate + Adenylyl sulfate (R00529, EC 2.7.7.4). Catalysed by bifunctional enzyme CysN/CysC: HY57_19905; sulfate adenylyltransferase subunit 2: HY57_19910.
  Pyruvate + L-Aspartate 4-semialdehyde => (2S,4S)-4-Hydroxy-2,3,4,5-tetrahydrodipicolinate. L-Aspartate 4-semialdehyde + Pyruvate <=> (2S,4S)-4-Hydroxy-2,3,4,5-tetrahydrodipicolinate + H2O (R10147, EC 4.3.3.7). Catalysed by 4-hydroxy-tetrahydrodipicolinate synthase: HY57_17600.
  (2S,4S)-4-Hydroxy-2,3,4,5-tetrahydrodipicolinate => 2,3,4,5-Tetrahydrodipicolinate. 2,3,4,5-Tetrahydrodipicolinate + NAD+ + H2O <=> (2S,4S)-4-Hydroxy-2,3,4,5-tetrahydrodipicolinate + NADH + H+ (R04198, EC 1.17.1.8). Catalysed by 4-hydroxy-tetrahydrodipicolinate reductase: HY57_11505.
  (2S,4S)-4-Hydroxy-2,3,4,5-tetrahydrodipicolinate => 2,3,4,5-Tetrahydrodipicolinate. 2,3,4,5-Tetrahydrodipicolinate + NADP+ + H2O <=> (2S,4S)-4-Hydroxy-2,3,4,5-tetrahydrodipicolinate + NADPH + H+ (R04199, EC 1.17.1.8). Catalysed by 4-hydroxy-tetrahydrodipicolinate reductase: HY57_11505.

[Other genes on the map]
  HY57_15655: aspartate-semialdehyde dehydrogenase [K00133; EC 1.2.1.11]

[Compounds on the reference map, across all species]
S-Adenosyl-L-methionine; Pyruvate; L-Aspartate; Sulfate; L-Arginine; L-Serine; L-Tyrosine; L-Threonine; Adenylyl sulfate; L-Aspartate 4-semialdehyde; Isonocardicin A; 3-(4-Hydroxyphenyl)pyruvate; Nocardicin E; Nocardicin A; 4-Phospho-L-aspartate; (S)-4-Hydroxymandelate; 4-Hydroxyphenylglyoxylate; 2,3,4,5-Tetrahydrodipicolinate; N-Acetyl-L-2-amino-6-oxopimelate; L-4-Hydroxyphenylglycine; SQ 26180; Nocardicin C; Isonocardicin C; Nocardicin G; (2S,4S)-4-Hydroxy-2,3,4,5-tetrahydrodipicolinate; C20911; C20912; C20913; C20914; C20915; C20916; Tabtoxin; Tabtoxinine-beta-lactam; Isotabtoxin; Tabtoxinine-delta-lactam; N1-Acetyl-tabtoxinine-beta-lactam; Sulfazecin; MM 42842; 3alpha-Hydroxy-3-aminoacylmonobactamic acid

[Related pathways]
  Alanine, aspartate and glutamate metabolism; Glycine, serine and threonine metabolism; Lysine biosynthesis; Phenylalanine, tyrosine and tryptophan biosynthesis
